Amoebiasis - Desmodus rotundus (common vampire bat)
KEGG pathway dro05146
Organism: Desmodus rotundus (common vampire bat) (Eukaryotes > Animals > Mammals > Chiroptera)
Derived from the reference map by orthology, which does not show that the pathway is active here.
Class: Human Diseases > Infectious disease: parasitic

Interactions and regulation (reference wiring, genes placed by orthology):
* HSPB1 indirectly inhibits NFKB1/RELA.
* GNA11 group (GNA11, GNA14, GNA15, 112300359 [GNAQ]) indirectly activates PLCB4 group (PLCB4, PLCB1, PLCB2, PLCB3).
* PLCB4 group activates PRKCA/PRKCB/PRKCG via Diacylglycerol.
* GNAS/GNAL/112303827 [GNAS] indirectly activates ADCY1.
* IL1B activates IL1R1/IL1R2.
* IL1R1/IL1R2 indirectly activates NFKB1/RELA.
* The complex of CD14 + TLR2/TLR4 indirectly activates NFKB1/RELA.
* ITGB2/ITGAM activates PIK3R2 group (PIK3R2, PIK3R3, PIK3R1, PIK3CD, PIK3CA, PIK3CB).
* PIK3R2 group indirectly activates Hydrogen peroxide.
* PRDX1/112309363 [PRDX1] inhibits Hydrogen peroxide.

Genes:
* PIK3CD (112299448): phosphatidylinositol 4,5-bisphosphate 3-kinase catalytic subunit delta isoform [K00922; EC 2.7.1.153]
* PIK3CA (112307667): phosphatidylinositol 4,5-bisphosphate 3-kinase catalytic subunit alpha isoform [K00922; EC 2.7.1.153]
* PIK3CB (112310002): phosphatidylinositol 4,5-bisphosphate 3-kinase catalytic subunit beta isoform isoform X1 [K00922; EC 2.7.1.153]
* ARG1 (112297366): arginase-1 [K01476; EC 3.5.3.1]
* ARG2 (112311936): arginase-2, mitochondrial [K01476; EC 3.5.3.1]
* CASP3 (112306749): caspase-3 isoform X1 [K02187; EC 3.4.22.56]
* NFKB1 (112317867): nuclear factor NF-kappa-B p105 subunit isoform X1 [K02580]
* PIK3R2 (112305224): phosphatidylinositol 3-kinase regulatory subunit beta [K02649]
* PIK3R3 (112314466): phosphoinositide-3-kinase regulatory subunit alpha/beta/delta [K02649]
* PIK3R1 (112321016): phosphatidylinositol 3-kinase regulatory subunit alpha isoform X1 [K02649]
* PRKCA (112316515): protein kinase C alpha type [K02677; EC 2.7.11.13]
* TNF (112302067): tumor necrosis factor isoform X1 [K03156]
* C8A (112314663): complement component C8 alpha chain [K03997]
* C8B (112314657): complement component C8 beta chain [K03998]
* C8G (112306588): complement component C8 gamma chain [K03999]
* C9 (112320977): complement component C9 [K04000]
* PRKACA (112301523): cAMP-dependent protein kinase catalytic subunit alpha [K04345; EC 2.7.11.11]
* PRKACB (112309395): cAMP-dependent protein kinase catalytic subunit beta [K04345; EC 2.7.11.11]
* IL1R1 (112315147): interleukin-1 receptor type 1 [K04386]
* IL1R2 (112315222): interleukin-1 receptor type 2 [K04387]
* CD14 (112318027): monocyte differentiation antigen CD14 [K04391]
* HSPB1 (112314926): heat shock protein beta-1 [K04455]
* IL1B (112302944): interleukin-1 beta [K04519]
* GNAS (112303826): guanine nucleotide-binding protein G(s) subunit alpha isoforms XLas isoform X1 [K04632]
* 112303827: neuroendocrine secretory protein 55-like [K04632]
* GNAL (112322569): guanine nucleotide-binding protein G(olf) subunit alpha isoform X1 [K04633]
* 112300359: guanine nucleotide-binding protein G(q) subunit alpha [K04634]
* GNA11 (112312418): guanine nucleotide-binding protein subunit alpha-11 [K04635]
* GNA14 (112300351): guanine nucleotide-binding protein subunit alpha-14 [K04636]
* GNA15 (112312459): guanine nucleotide-binding protein subunit alpha-15 isoform X1 [K04637]
* IFNG (112319176): interferon gamma [K04687]
* RELA (112317202): transcription factor p65 [K04735]
* IL6 (112306851): interleukin-6 [K05405]
* IL12A (112304655): interleukin-12 subunit alpha [K05406]
* IL12B (112319648): interleukin-12 subunit beta [K05425]
* CSF2 (112301620): granulocyte-macrophage colony-stimulating factor [K05427]
* IL10 (112315005): interleukin-10 [K05443]
* CXCL1 (112319915): growth-regulated alpha protein [K05505]
* 112320502: growth-regulated protein homolog gamma-like [K05505]
* LAMC1 (112297926): laminin subunit gamma-1 [K05635]
* LAMB1 (112302957): laminin subunit beta-1 [K05636]
* LAMA2 (112297058): laminin subunit alpha-2 [K05637]
* LAMA1 (112322610): laminin subunit alpha-1 [K05637]
* ACTN1 (112311182): alpha-actinin-1 isoform X1 [K05699]
* ACTN4 (112320200): alpha-actinin-4 [K05699]
* VCL (112305432): vinculin isoform X1 [K05700]
* FN1 (112307828): fibronectin isoform X1 [K05717]
* PLCB4 (112304122): 1-phosphatidylinositol 4,5-bisphosphate phosphodiesterase beta-4 isoform X1 [K05858; EC 3.1.4.11]
* PLCB1 (112304255): 1-phosphatidylinositol 4,5-bisphosphate phosphodiesterase beta-1 isoform X1 [K05858; EC 3.1.4.11]
* PLCB2 (112311437): 1-phosphatidylinositol 4,5-bisphosphate phosphodiesterase beta-2 isoform X1 [K05858; EC 3.1.4.11]
* PLCB3 (112317151): 1-phosphatidylinositol 4,5-bisphosphate phosphodiesterase beta-3 [K05858; EC 3.1.4.11]
* COL1A1 (112316389): collagen alpha-1(I) chain [K06236]
* COL1A2 (112319841): collagen alpha-2(I) chain [K06236]
* COL4A5 (112296845): collagen alpha-5(IV) chain [K06237]
* COL4A6 (112296867): LOW QUALITY PROTEIN: collagen alpha-6(IV) chain [K06237]
* COL4A3 (112307731): collagen alpha-3(IV) chain [K06237]
* COL4A4 (112307910): collagen alpha-4(IV) chain [K06237]
* COL4A2 (112321420): collagen alpha-2(IV) chain [K06237]
* COL4A1 (112321451): collagen alpha-1(IV) chain [K06237]
* LAMA5 (112303887): laminin subunit alpha-5 [K06240]
* LAMA3 (112322675): laminin, alpha 3/5 [K06240]
* LAMB2 (112309635): laminin subunit beta-2 [K06243]
* 112309774: laminin, beta 2 [K06243]
* LAMB3 (112297463): laminin subunit beta-3 [K06244]
* LAMB4 (112302299): laminin subunit beta-4 [K06245]
* LAMC2 (112296770): laminin subunit gamma-2 [K06246]
* LAMC3 (112306548): laminin subunit gamma-3 [K06247]
* 112307844: T-cell surface glycoprotein CD1a-like [K06448]
* 112307990: T-cell surface glycoprotein CD1a-like [K06448]
* 112314669: T-cell surface glycoprotein CD1b-2-like isoform X1 [K06448]
* 112314690: T-cell surface glycoprotein CD1e, membrane-associated-like [K06448]
* ITGAM (112304783): integrin alpha-M [K06461]
* ITGB2 (112304402): integrin beta-2 [K06464]
* RAB5A (112309570): ras-related protein Rab-5A [K07887]
* RAB5B (112319058): ras-related protein Rab-5B [K07888]
* RAB5C (112298559): ras-related protein Rab-5C [K07889]
* RAB7A (112322754): ras-related protein Rab-7a [K07897; EC 3.6.5.2]
* RAB7B (112314978): Ras-related protein Rab-7B [K07898]
* ADCY1 (112306844): adenylate cyclase type 1 [K08041; EC 4.6.1.1]
* CXCL8 (112321932): interleukin-8 [K10030]
* TLR2 (112312607): toll-like receptor 2 [K10159]
* TLR4 (112306266): toll-like receptor 4 isoform X1 [K10160]
* MUC2 (112317439): mucin-2 [K10955]
* NOS2 (112308600): nitric oxide synthase, inducible [K13241; EC 1.14.13.39]
* 112309363: peroxiredoxin-1-like [K13279; EC 1.11.1.24]
* PRDX1 (112314613): peroxiredoxin-1 [K13279; EC 1.11.1.24]
* TGFB1 (112320009): transforming growth factor beta-1 [K13375]
* TGFB2 (112318906): transforming growth factor beta-2 isoform X1 [K13376]
* TGFB3 (112311221): transforming growth factor beta-3 [K13377]
* SERPINB6 (112297554): serpin B6 [K13963]
* SERPINB9 (112297639): serpin B9 isoform X1 [K13963]
* SERPINB10 (112322809): serpin B10 [K13963]
* SERPINB3 (112322900): serpin B3-like [K13963]
* SERPINB13 (112322986): serpin B13 isoform X1 [K13963]
* PRKCB (112304830): protein kinase C beta type [K19662; EC 2.7.11.13]
* PRKCG (112321262): protein kinase C gamma type [K19663; EC 2.7.11.13]
* COL3A1 (112307967): collagen alpha-1(III) chain [K19720]
